One subsystem of Path2Models BMID000000142021, a genome-scale metabolic model of Pyrobaculum oguniense (strain DSM 13380 / JCM 10595 / TE7): 2 reactions and 3 genes.
The model assigns no subsystems; reactions are grouped by the KEGG pathway of their KEGG reaction, so a group may be only a fragment of its pathway. Arrows are two-way because the pipeline did not curate directions.

reaction | equation | compartment | EC | gene rule | PMID
3-hydroxyglutaryl-[acp]-methyl-ester:NADP+ oxidoreductase | H(+) + NADPH + 3-Ketoglutaryl-[acp] methyl ester ⇌ NADP(+) + 3-Hydroxyglutaryl-[acp] methyl ester | intracellular | 1.1.1.100 | Pogu_0108 or Pogu_2443 or Pogu_2667 | -
3-hydroxypimeloyl-[acp]-methyl-ester:NADP+ oxidoreductase | H(+) + NADPH + 3-Ketopimeloyl-[acp] methyl ester ⇌ NADP(+) + 3-Hydroxypimeloyl-[acp] methyl ester | intracellular | 1.1.1.100 | Pogu_0108 or Pogu_2443 or Pogu_2667 | -

Subsystem: Biotin metabolism